Organism: Triticum aestivum
Source: MapMan bin assignment (PLAZA 5.0)

Genes assigned to this bin (3):
- LOC123128899 (SAP-like protein BP-73)
- LOC123139457 (SAP-like protein BP-73)
- LOC123146053 (SAP-like protein BP-73)

MapMan bin: RNA biosynthesis > RNA polymerase II-dependent transcription > transcription termination > R-loop removal > plastidial DNA:RNA hybrid helicase (RHON1)
Identifier: 15.3.6.2.4
Parent bin: RNA biosynthesis > RNA polymerase II-dependent transcription > transcription termination > R-loop removal
